Glyoxylate and dicarboxylate metabolism - Thermoplasmatales archaeon BRNA1
KEGG pathway tar00630
Organism: Thermoplasmatales archaeon BRNA1 (Prokaryotes > Archaea > Thermoplasmatota > unclassified Thermoplasmatales)
Derived from the reference map by orthology, which does not show that the pathway is active here.
Only part of this genome's gene assignments is listed here.
Class: Metabolism > Carbohydrate metabolism

[Reactions]
- Acetyl-CoA => Acetoacetyl-CoA. 2 Acetyl-CoA <=> CoA + Acetoacetyl-CoA (R00238, EC 2.3.1.9). Catalysed by acetyl-CoA C-acetyltransferase: TALC_00595, TALC_01574.
- Glycolate + Oxygen <=> Glyoxylate + Hydrogen peroxide (R00475, EC 1.1.3.15). Catalysed by glycolate dehydrogenase FAD-linked subunit: TALC_00487, TALC_01288.
- Glyoxylate + L-Glutamate => 2-Oxoglutarate + Glycine. Glycine + 2-Oxoglutarate <=> Glyoxylate + L-Glutamate (R00372, EC 2.6.1.-). Catalysed by glyoxylate aminotransferase: TALC_00711.
- Glyoxylate => Glycine. L-Alanine + Glyoxylate <=> Pyruvate + Glycine (R00369, EC 2.6.1.-). Catalysed by glyoxylate aminotransferase: TALC_00711.
- Glycolate => Glyoxylate. Glycolate + Acceptor <=> Glyoxylate + Reduced acceptor (R00476, EC 1.1.99.14). Catalysed by glycolate dehydrogenase FAD-linked subunit: TALC_00487, TALC_01288.
- Acetate => Acetyl-CoA. ATP + Acetate + CoA <=> AMP + Diphosphate + Acetyl-CoA (R00235, EC 6.2.1.1). Catalysed by acetyl-CoA synthetase: TALC_00351.
